Lipoprotein biosynthesis (diacylglyceryl transfer) in Mycoplasma mobile 163K

Class: Protein modification. Proteins placed by automatic annotation (unreviewed entries).

Member: phosphatidylglycerol--prolipoprotein diacylglyceryl transferase (EC 2.5.1.145). Genes: lgt (MMOB1830, Q6KIA7)
  L-cysteinyl-[prolipoprotein] + a 1,2-diacyl-sn-glycero-3-phospho-(1'-sn-glycerol) = an S-1,2-diacyl-sn-glyceryl-L-cysteinyl-[prolipoprotein] + sn-glycerol 1-phosphate + H(+) [RHEA:56712]
